Organism: Ruthenibacterium lactatiformans, genome GCF_900683755.1 (Clostridia); 3 of 46 orthologous groups of one pathway present.

- Cas1, CRISPR-Cas system-associated integrase Cas1 (COG1518): E4L75_RS07610 (WP_158555402.1, 298 aa)
- Csa3, CRISPR-associated protein Csa3, CARF domain (COG3415): E4L75_RS00270 (WP_172615855.1, 218 aa)
- Cas9, CRISPR-Cas system type-II protein Cas9 (COG3513): E4L75_RS07615 (WP_117460826.1, 1084 aa)
Not found in this genome: Cas3 (COG1203), Csm5 (COG1332), Cmr4 (COG1336), Csm3 (COG1337), Cas2 (COG1343), Cas10 (COG1353), Cmr1 (COG1367), Csm2 (COG1421), Cas4 (COG1468), Csx1 (COG1517), Csm4 (COG1567), Cas6 (COG1583), Cmr6 (COG1604), Cas5 (COG1688), Cmr3 (COG1769), Cas7 (COG1857), Cas3 (COG2254), Cmr5 (COG3337), Cas7 (COG3649), Csm6 (COG4006), Cas4 (COG4343), Cas6a (COG5551), Cas10d (COG5930), Cas12a (COG5931), Cas3f (COG5932), Cas5f (COG5933), Cas6e (COG5934), Cas6f (COG5935), Cas7f (COG5936), Cas8a4 (COG5937), Cas8b1 (COG5938), Cas8b2 (COG5939), Cas8b3 (COG5940), Cas8c (COG5941), Cas8e (COG5942), Cas8f (COG5943), Cas8g1 (COG5944), Csb1gr7 (COG5945), Csb5gr5 (COG5946), Csc1gr5 (COG5947), Csc2gr7 (COG5948), Cse2gr11 (COG5949), Csx10gr5 (COG5950)

Pathway or system: CRISPR-Cas system.
